Organism: Legionella massiliensis. Proteins placed by automatic annotation (unreviewed entries).

Member: dTDP-4-dehydrorhamnose reductase (EC 1.1.1.133). Genes: rfbD (BN59_00505, A0A078KWX6)
  dTDP-beta-L-rhamnose + NADP(+) = dTDP-4-dehydro-beta-L-rhamnose + NADPH + H(+) [RHEA:21796]

Pathway: LPS O-antigen biosynthesis (bacterial outer membrane biogenesis) in Legionella massiliensis.
